Abscisic acid homeostasis

Organism: Saccharum spontaneum
Source: Plant Reactome R-SSP-9608520; GO: abscisic acid homeostasis (GO:1902265)

Inferred computationally, by protein orthology, from the curated rice pathway; names of forms and residue numbers follow that pathway's proteins.

Part of: Hormone signaling, transport, and metabolism
Contains the pathways:
- Abscisic acid biosynthesis

Participating genes (sub-pathways included) (12): Sspon.01G0024170-1A, Sspon.01G0024170-1P, Sspon.01G0024170-2D, Sspon.01G0029940-1P, Sspon.01G0029940-2P, Sspon.01G0030000-1A, Sspon.01G0030020-1P, Sspon.02G0020750-1A, Sspon.02G0020760-1A, Sspon.02G0040260-1B, Sspon.02G0045350-1B, Sspon.02G0045350-1P